Glyoxylate cycle in Rhizobium pisi

Class: Carbohydrate metabolism. Proteins placed by automatic annotation (unreviewed entries).

Sub-pathway: (S)-malate from isocitrate
Step 2 of 2: malate synthase (EC 2.3.3.9). Genes: glcB (FHS26_006003, A0A427MAU1)
  glyoxylate + acetyl-CoA + H2O = (S)-malate + CoA + H(+) [RHEA:18181]
